FMN biosynthesis in Nocardiopsis flavescens

Class: Cofactor biosynthesis. Proteins placed by automatic annotation (unreviewed entries).

Sub-pathway: FMN from riboflavin (ATP route)
Step 1 of 1: riboflavin kinase (EC 2.7.1.26); FAD synthase (EC 2.7.7.2). Genes: SAMN05421803_105133 (A0A1M6IFX6)
  riboflavin + ATP = FMN + ADP + H(+) [RHEA:14357]
  FMN + ATP + H(+) = FAD + diphosphate [RHEA:17237]
